Pathway: O-Antigen nucleotide sugar biosynthesis - Castellaniella sp. MT123
KEGG pathway cast00541
Organism: Castellaniella sp. MT123 (Prokaryotes > Bacteria > Betaproteobacteria > Castellaniella)
Derived from the reference map by orthology, which does not show that the pathway is active here.
Only part of this genome's gene assignments is listed here.
Class: Metabolism > Glycan biosynthesis and metabolism

Reactions
  D-glycero-beta-D-manno-Heptose 1-phosphate => ADP-D-glycero-beta-D-manno-heptose. ATP + D-glycero-beta-D-manno-Heptose 1-phosphate <=> Diphosphate + ADP-D-glycero-beta-D-manno-heptose (R05644, EC 2.7.7.70). Catalysed by D-glycero-beta-D-manno-heptose 1-phosphate adenylyltransferase: rfaE2 (ABCV34_14495).
  ADP-D-glycero-beta-D-manno-heptose <=> ADP-L-glycero-beta-D-manno-heptose (R05176, EC 5.1.3.20). Catalysed by ADP-L-glycero-D-manno-heptose 6-epimerase: rfaD (ABCV34_07065).
  D-Glucose 1-phosphate <=> CDP-glucose. CTP + D-Glucose 1-phosphate <=> Diphosphate + CDP-glucose (R00956, EC 2.7.7.33). Catalysed by glucose-1-phosphate cytidylyltransferase: rfbF (ABCV34_04595).
  3-Deoxy-D-manno-octulosonate => CMP-3-deoxy-D-manno-octulosonate. CTP + 3-Deoxy-D-manno-octulosonate <=> Diphosphate + CMP-3-deoxy-D-manno-octulosonate (R03351, EC 2.7.7.38). Catalysed by 3-deoxy-manno-octulosonate cytidylyltransferase (CMP-KDO synthetase): kdsB (ABCV34_05355).
  GDP-mannose => GDP-4-dehydro-6-deoxy-D-mannose. GDP-mannose <=> GDP-4-dehydro-6-deoxy-D-mannose + H2O (R00888, EC 4.2.1.47). Catalysed by GDPmannose 4,6-dehydratase: gmd (ABCV34_12935).
  N-Acetyl-alpha-D-glucosamine 1-phosphate => UDP-N-acetyl-alpha-D-glucosamine. UTP + N-Acetyl-alpha-D-glucosamine 1-phosphate <=> Diphosphate + UDP-N-acetyl-alpha-D-glucosamine (R00416, EC 2.7.7.23). Catalysed by bifunctional UDP-N-acetylglucosamine pyrophosphorylase / glucosamine-1-phosphate N-acetyltransferase: glmU (ABCV34_13290).

Modules complete in this genome
  ADP-LDmanHep biosynthesis, sedoheptulose-7P => ADP-LDmanHep (M00064)
